A KEGG organism pathway
Organism: Pseudomonas iranensis (Prokaryotes > Bacteria > other Gammaproteobacteria > Pseudomonas)
Genes are placed on KEGG's reference pathway by orthology. The organism may not use every step.
Only part of this genome's gene assignments is listed here.

[Genes]
rnc (HU724_005860): ribonuclease III [K03685; EC 3.1.26.3]
HU724_004215: serine protein kinase RIO [K07178; EC 2.7.11.1]
orn (HU724_003480): oligoribonuclease [K13288; EC 3.1.-.-]

The pathway described above: Ribosome biogenesis in eukaryotes - Pseudomonas iranensis
KEGG pathway pie03008
Class: Genetic Information Processing > Translation
